Malonyl-CoA biosynthesis in Alkanindiges hydrocarboniclasticus

Class: Lipid metabolism. Proteins placed by automatic annotation (unreviewed entries).

Sub-pathway: malonyl-CoA from acetyl-CoA
Step 1 of 1: biotin carboxylase (EC 6.3.4.14). Genes: BKE30_00225 (A0A1S8CZU4)
  N(6)-biotinyl-L-lysyl-[protein] + hydrogencarbonate + ATP = N(6)-carboxybiotinyl-L-lysyl-[protein] + ADP + phosphate + H(+) [RHEA:13501]
Step 1 of 1: acetyl-CoA carboxytransferase (EC 2.1.3.15). Genes: accD (BKE30_03760, A0A1S8CW74), accA (BKE30_01620, A0A1S8CYQ6)
  N(6)-carboxybiotinyl-L-lysyl-[protein] + acetyl-CoA = N(6)-biotinyl-L-lysyl-[protein] + malonyl-CoA [RHEA:54728]
